Organism: Amborella trichopoda
Source: MapMan bin assignment (PLAZA 5.0)

Genes assigned to this bin (1):
- ATR0705G152

MapMan bin: RNA biosynthesis > transcriptional regulation > transcription factor (HRT)
Identifier: 15.5.40
Parent bin: RNA biosynthesis > transcriptional regulation
